Pathway: Glycolysis / Gluconeogenesis - Thalassomonas viridans
KEGG pathway tvd00010
Organism: Thalassomonas viridans (Prokaryotes > Bacteria > other Gammaproteobacteria > Thalassomonas)
Projected from a reference pathway through KEGG orthologs, so not all of it need apply to this organism.
Class: Metabolism > Carbohydrate metabolism

Glycolysis is the process of converting glucose into pyruvate and generating small amounts of ATP (energy) and NADH (reducing power). It is a central pathway that produces important precursor metabolites: six-carbon compounds of glucose-6P and fructose-6P and three-carbon compounds of glycerone-P, glyceraldehyde-3P, glycerate-3P, phosphoenolpyruvate, and pyruvate. Acetyl-CoA, another important precursor metabolite, is produced by oxidative decarboxylation of pyruvate. When the enzyme genes of this pathway are examined in completely sequenced genomes, the reaction steps of three-carbon compounds from glycerone-P to pyruvate form a conserved core module, which is found in almost all organisms and which sometimes contains operon structures in bacterial genomes. Gluconeogenesis is a synthesis pathway of glucose from noncarbohydrate precursors. It is essentially a reversal of glycolysis with minor variations of alternative paths.

## Glycolysis (Embden-Meyerhof pathway), glucose => pyruvate (module M00001, complete in this genome)
(1) alpha-D-Glucose => alpha-D-Glucose 6-phosphate. ATP + alpha-D-Glucose <=> ADP + alpha-D-Glucose 6-phosphate (R01786, EC 2.7.1.2). Catalysed by glucokinase: SG34_016650.
(2) alpha-D-Glucose 6-phosphate <=> D-Fructose 6-phosphate (R13199, EC 5.3.1.9). Catalysed by glucose-6-phosphate isomerase: pgi (SG34_002360), pgi (SG34_002925), pgi (SG34_010140), pgi (SG34_021480).
(3) D-Fructose 6-phosphate => D-Fructose 1,6-bisphosphate. ATP + D-Fructose 6-phosphate <=> ADP + D-Fructose 1,6-bisphosphate (R00756, EC 2.7.1.11). Catalysed by 6-phosphofructokinase 1: SG34_016700.
(4) D-Fructose 1,6-bisphosphate <=> Glycerone phosphate + D-Glyceraldehyde 3-phosphate (R01068, EC 4.1.2.13). Catalysed by fructose-bisphosphate aldolase, class I: SG34_022115; fructose-bisphosphate aldolase, class II: SG34_022120.
(5) Glycerone phosphate <=> D-Glyceraldehyde 3-phosphate. D-Glyceraldehyde 3-phosphate <=> Glycerone phosphate (R01015, EC 5.3.1.1). Catalysed by triosephosphate isomerase (TIM): SG34_017730.
(6) D-Glyceraldehyde 3-phosphate <=> 3-Phospho-D-glyceroyl phosphate. D-Glyceraldehyde 3-phosphate + Orthophosphate + NAD+ <=> 3-Phospho-D-glyceroyl phosphate + NADH + H+ (R01061, EC 1.2.1.12). Catalysed by glyceraldehyde 3-phosphate dehydrogenase (phosphorylating): SG34_016625, gap (SG34_016640).
(7) 3-Phospho-D-glyceroyl phosphate <=> 3-Phospho-D-glycerate. ATP + 3-Phospho-D-glycerate <=> ADP + 3-Phospho-D-glyceroyl phosphate (R01512, EC 2.7.2.3). Catalysed by phosphoglycerate kinase: SG34_022110.
(8) 3-Phospho-D-glycerate <=> 2-Phospho-D-glycerate. 2-Phospho-D-glycerate <=> 3-Phospho-D-glycerate (R01518, EC 5.4.2.12). Catalysed by 2,3-bisphosphoglycerate-independent phosphoglycerate mutase: SG34_027440.
(9) 2-Phospho-D-glycerate <=> Phosphoenolpyruvate. 2-Phospho-D-glycerate <=> Phosphoenolpyruvate + H2O (R00658, EC 4.2.1.11). Catalysed by enolase 1/2/3: eno (SG34_005545).
(10) Phosphoenolpyruvate => Pyruvate. ATP + Pyruvate <=> ADP + Phosphoenolpyruvate (R00200, EC 2.7.1.40). Catalysed by pyruvate kinase: pyk (SG34_016675), SG34_031280.

## Gluconeogenesis, oxaloacetate => fructose-6P (module M00003, complete in this genome)
(1) Oxaloacetate => Phosphoenolpyruvate. ATP + Oxaloacetate <=> ADP + Phosphoenolpyruvate + CO2 (R00341, EC 4.1.1.49). Catalysed by phosphoenolpyruvate carboxykinase (ATP): pckA (SG34_001360).
(2) Phosphoenolpyruvate <=> 2-Phospho-D-glycerate. Reaction R00658 (eno), as in step 9 of module M00001.
(3) 2-Phospho-D-glycerate <=> 3-Phospho-D-glycerate. Reaction R01518 (SG34_027440), as in step 8 of module M00001.
(4) 3-Phospho-D-glycerate <=> 3-Phospho-D-glyceroyl phosphate. Reaction R01512 (SG34_022110), as in step 7 of module M00001.
(5) 3-Phospho-D-glyceroyl phosphate <=> D-Glyceraldehyde 3-phosphate. Reaction R01061 (SG34_016625, gap), as in step 6 of module M00001.
(6) D-Glyceraldehyde 3-phosphate <=> Glycerone phosphate. Reaction R01015 (SG34_017730), as in step 5 of module M00001.
(7) Glycerone phosphate + D-Glyceraldehyde 3-phosphate <=> D-Fructose 1,6-bisphosphate. Reaction R01068 (SG34_022115, SG34_022120), as in step 4 of module M00001.
(8) D-Fructose 1,6-bisphosphate => D-Fructose 6-phosphate. D-Fructose 1,6-bisphosphate + H2O <=> D-Fructose 6-phosphate + Orthophosphate (R00762, EC 3.1.3.11). Catalysed by fructose-1,6-bisphosphatase I: SG34_025180.

## Pyruvate oxidation, pyruvate => acetyl-CoA (module M00307, complete in this genome)
(1) Pyruvate + Thiamin diphosphate => 2-(alpha-Hydroxyethyl)thiamine diphosphate. Pyruvate + Thiamin diphosphate <=> 2-(alpha-Hydroxyethyl)thiamine diphosphate + CO2 (R00014, EC 1.2.4.1). Catalysed by pyruvate dehydrogenase E1 component: aceE (SG34_003740).
(2) 2-(alpha-Hydroxyethyl)thiamine diphosphate + Enzyme N6-(lipoyl)lysine <=> [Dihydrolipoyllysine-residue acetyltransferase] S-acetyldihydrolipoyllysine + Thiamin diphosphate (R03270, EC 1.2.4.1). Catalysed by pyruvate dehydrogenase E1 component: aceE.
(3) [Dihydrolipoyllysine-residue acetyltransferase] S-acetyldihydrolipoyllysine <=> Acetyl-CoA + Enzyme N6-(dihydrolipoyl)lysine. Acetyl-CoA + Enzyme N6-(dihydrolipoyl)lysine <=> CoA + [Dihydrolipoyllysine-residue acetyltransferase] S-acetyldihydrolipoyllysine (R02569, EC 2.3.1.12). Catalysed by pyruvate dehydrogenase E2 component (dihydrolipoyllysine-residue acetyltransferase): aceF (SG34_003745).
- Alternative to steps 1-3: Pyruvate => Acetyl-CoA. Pyruvate + CoA + NAD+ <=> Acetyl-CoA + CO2 + NADH + H+ (R00209, EC 1.2.1.104). Catalysed by pyruvate dehydrogenase E1 component: aceE; dihydrolipoyl dehydrogenase: lpdA (SG34_003750), SG34_020770; pyruvate dehydrogenase E2 component (dihydrolipoyllysine-residue acetyltransferase): aceF.
(4) Enzyme N6-(dihydrolipoyl)lysine <=> Enzyme N6-(lipoyl)lysine. Enzyme N6-(dihydrolipoyl)lysine + NAD+ <=> Enzyme N6-(lipoyl)lysine + NADH + H+ (R07618, EC 1.8.1.4). Catalysed by dihydrolipoyl dehydrogenase: lpdA, SG34_020770.

## Further reactions
- alpha-D-Glucose <=> beta-D-Glucose (R01602, EC 5.1.3.3). Catalysed by aldose 1-epimerase: SG34_033605.
- beta-D-Glucose => beta-D-Glucose 6-phosphate. ATP + beta-D-Glucose <=> ADP + beta-D-Glucose 6-phosphate (R01600, EC 2.7.1.2). Catalysed by glucokinase: SG34_016650.
- alpha-D-Glucose 6-phosphate <=> beta-D-Glucose 6-phosphate (R02739, EC 5.1.3.15, 5.3.1.9). Catalysed by glucose-6-phosphate 1-epimerase: SG34_022530; glucose-6-phosphate isomerase: pgi.
- alpha-D-Glucose 6-phosphate <=> beta-D-Fructose 6-phosphate (R02740, EC 5.3.1.9). Catalysed by glucose-6-phosphate isomerase: pgi.
- Pyruvate <=> Phosphoenolpyruvate. ATP + Pyruvate + H2O <=> AMP + Phosphoenolpyruvate + Orthophosphate (R00199, EC 2.7.9.2). Catalysed by pyruvate, water dikinase: ppsA (SG34_015715).
- Acetate => Acetyl-CoA. ATP + Acetate + CoA <=> AMP + Diphosphate + Acetyl-CoA (R00235, EC 6.2.1.1). Catalysed by acetyl-CoA synthetase: acs (SG34_006200), acs (SG34_026645).
- Acetaldehyde <=> Acetate. Acetaldehyde + NADP+ + H2O <=> Acetate + NADPH + H+ (R00711, EC 1.2.1.-). Catalysed by aldehyde dehydrogenase: SG34_017390.
- Ethanol <=> Acetaldehyde. Ethanol + NAD+ <=> Acetaldehyde + NADH + H+ (R00754, EC 1.1.1.1). Catalysed by S-(hydroxymethyl)glutathione dehydrogenase / alcohol dehydrogenase: SG34_031525.
- D-Glucose 1-phosphate <=> alpha-D-Glucose 6-phosphate (R00959, EC 5.4.2.2). Catalysed by phosphoglucomutase: SG34_019095.
- Salicin 6-phosphate => beta-D-Glucose 6-phosphate. Salicin 6-phosphate + H2O <=> Salicyl alcohol + beta-D-Glucose 6-phosphate (R05134, EC 3.2.1.86). Catalysed by 6-phospho-beta-glucosidase: SG34_025395.
- Arbutin 6-phosphate => beta-D-Glucose 6-phosphate. Arbutin 6-phosphate + H2O <=> Hydroquinone + beta-D-Glucose 6-phosphate (R05133, EC 3.2.1.86). Catalysed by 6-phospho-beta-glucosidase: SG34_025395.

## Modules complete in this genome
- Glycolysis, core module involving three-carbon compounds (M00002)
- Gluconeogenesis, oxaloacetate => fructose-6P (M00003)
- Glycolysis (Embden-Meyerhof pathway), glucose => pyruvate (M00001)
- Pyruvate oxidation, pyruvate => acetyl-CoA (M00307)
